Glycine biosynthesis in Rhodococcus pyridinivorans

Class: Amino-acid biosynthesis. Proteins placed by automatic annotation (unreviewed entries).

Sub-pathway: glycine from L-serine
Step 1 of 1: glycine hydroxymethyltransferase (EC 2.1.2.1). Genes: glyA (INP59_05775, A0A7T7LJG2)
  (6R)-5,10-methylene-5,6,7,8-tetrahydrofolate + glycine + H2O = (6S)-5,6,7,8-tetrahydrofolate + L-serine [RHEA:15481]
